C5-Branched dibasic acid metabolism - Tistrella bauzanensis L16
KEGG pathway tbj00660
Organism: Tistrella bauzanensis L16
Projected from a reference pathway through KEGG orthologs, so not all of it need apply to this organism.
Only part of this genome's gene assignments is listed here.
Class: Metabolism > Carbohydrate metabolism

[Reactions]
* Itaconate <=> Itaconyl-CoA. ATP + Itaconate + CoA <=> ADP + Orthophosphate + Itaconyl-CoA (R02404, EC 6.2.1.5). Catalysed by succinyl-CoA synthetase alpha subunit: sucD (P7L64_21545).
